Gut microbiome atlas model msp_0920: genome-scale metabolic model of unclassified Prevotellaceae (metagenomic species pangenome msp_0920)
An automatically built model of a metagenomic species pangenome from the Human Gut Microbiome Atlas. It has no gene rules.

The model has 1413 reactions, 1409 metabolites and 0 genes. Metabolites by compartment: cytosol 1268, boundary 140, extracellularC 1.
The model file names no subsystems; reactions are grouped by the subsystem or pathway that their identifiers have in BiGG, VMH, KEGG or MetaCyc, so a group may be only a fragment of its pathway.

Subsystems (reactions, genes):
- Reactions with no subsystem: 351, 0
- Transport: 151, 0
- Exchange and demand reactions: 132, 0
- Purine metabolism: 57, 0
- Pyrimidine metabolism: 43, 0
- Fatty acid biosynthesis: 43, 0
- Cysteine and methionine metabolism: 24, 0
- Glycine, serine and threonine metabolism: 23, 0
- Arginine and proline metabolism: 22, 0
- Porphyrin and chlorophyll metabolism: 18, 0
- Phenylalanine, tyrosine and tryptophan biosynthesis: 18, 0
- Aminoacyl-tRNA biosynthesis: 18, 0
- Glycolysis / Gluconeogenesis: 17, 0
- Amino sugar and nucleotide sugar metabolism: 16, 0
- Galactose metabolism: 16, 0
- Terpenoid backbone biosynthesis: 16, 0
- Lysine biosynthesis: 15, 0
- Ubiquinone and other terpenoid-quinone biosynthesis: 15, 0
- One carbon pool by folate: 15, 0
- Nicotinate and nicotinamide metabolism: 14, 0
- Starch and sucrose metabolism: 13, 0
- Lipopolysaccharide biosynthesis: 13, 0
- Alanine, aspartate and glutamate metabolism: 12, 0
- Folate biosynthesis: 12, 0
- Valine, leucine and isoleucine biosynthesis: 12, 0
- Fatty acid elongation: 12, 0
- Pantothenate and CoA biosynthesis: 11, 0
- Drug metabolism - other enzymes: 11, 0
- Pyruvate metabolism: 10, 0
- Valine, leucine and isoleucine degradation: 10, 0
- Riboflavin metabolism: 9, 0
- Glycerolipid metabolism: 9, 0
- Pentose phosphate pathway: 9, 0
- Histidine metabolism: 9, 0
- Citrate cycle (TCA cycle): 8, 0
- Thiamine metabolism: 8, 0
- Peptidoglycan biosynthesis: 8, 0
- Phenylalanine metabolism: 7, 0
- Pentose and glucuronate interconversions: 7, 0
- Streptomycin biosynthesis: 7, 0
- Glyoxylate and dicarboxylate metabolism: 7, 0
- Cyanoamino acid metabolism: 7, 0
- Glycerophospholipid metabolism: 7, 0
- Fructose and mannose metabolism: 7, 0
- Nitrogen metabolism: 6, 0
- Methane metabolism: 6, 0
- Vitamin B6 metabolism: 6, 0
- Glutathione metabolism: 6, 0
- Butanoate metabolism: 6, 0
- Sphingolipid metabolism: 6, 0
- alpha-Linolenic acid metabolism: 6, 0
- Selenocompound metabolism: 5, 0
- Fatty Acid Degradation: 4, 0
- Propanoate metabolism: 4, 0
- Primary bile acid biosynthesis: 4, 0
- Taurine and hypotaurine metabolism: 3, 0
- D-Glutamine and D-glutamate metabolism: 3, 0
- beta-Alanine metabolism: 3, 0
- Sulfur metabolism: 3, 0
- Phosphonate and phosphinate metabolism: 3, 0
- Tyrosine metabolism: 3, 0
- Inositol phosphate metabolism: 3, 0
- Benzoate degradation: 3, 0
- Limonene and pinene degradation: 3, 0
- Polyketide sugar unit biosynthesis: 3, 0
- Lipoic acid metabolism: 3, 0
- Nitrotoluene degradation: 3, 0
- Geraniol degradation: 3, 0
- D-Alanine metabolism: 2, 0
- Synthesis and degradation of ketone bodies: 2, 0
- Lysine degradation: 2, 0
- Carbon fixation in photosynthetic organisms: 2, 0
- Biotin metabolism: 2, 0
- Aminobenzoate degradation: 2, 0
- Tryptophan metabolism: 2, 0
- Phenylpropanoid biosynthesis: 2, 0
- Butirosin and neomycin biosynthesis: 2, 0
- Naphthalene degradation: 2, 0
- Chloroalkane and chloroalkene degradation: 2, 0
- (aminomethyl)phosphonate degradation: 1, 0
- pyruvate fermentation to acetate and lactate I: 1, 0
- superoxide radicals degradation: 1, 0
- glucose and glucose-1-phosphate degradation: 1, 0
- superpathway of chorismate metabolism: 1, 0
- S-methyl-5-thio-alpha-D-ribose 1-phosphate degradation II: 1, 0
- beta-alanine biosynthesis II: 1, 0
- choline-O-sulfate degradation: 1, 0
- superpathway of (Kdo)2-lipid A biosynthesis: 1, 0
- sedoheptulose bisphosphate bypass: 1, 0
- L-lysine biosynthesis I: 1, 0
- superpathway of seleno-compound metabolism: 1, 0
- Caprolactam degradation: 1, 0
- Steroid hormone biosynthesis: 1, 0
- D-Arginine and D-ornithine metabolism: 1, 0
- lactose degradation II: 1, 0
- Polycyclic aromatic hydrocarbon degradation: 1, 0
- Ethylbenzene degradation: 1, 0
- poly(ribitol phosphate) wall teichoic acid biosynthesis I (B. subtilis): 1, 0
- unsaturated, even numbered fatty acid beta-oxidation: 1, 0
- Biosynthesis of ansamycins: 1, 0
- Biosynthesis of vancomycin group antibiotics: 1, 0
- Metabolism of xenobiotics by cytochrome P450: 1, 0
- colanic acid building blocks biosynthesis: 1, 0
- long-chain fatty acid activation: 1, 0
- N-Glycan biosynthesis: 1, 0
- Ether lipid metabolism: 1, 0
- Glycosphingolipid biosynthesis - ganglio series: 1, 0
- UREA CYCLE: 1, 0
- Ascorbate and aldarate metabolism: 1, 0
- Biosynthesis of unsaturated fatty acids: 1, 0
- Styrene degradation: 1, 0
- superpathway of cytosolic glycolysis (plants), pyruvate dehydrogenase and TCA cycle: 1, 0
- superpathway of fatty acid biosynthesis II (plant): 1, 0
- palmitate biosynthesis I (animals and fungi): 1, 0
- superpathway of branched chain amino acid biosynthesis: 1, 0
- spermine and spermidine degradation I: 1, 0
- Flavone and flavonol biosynthesis: 1, 0
- 1,5-anhydrofructose degradation: 1, 0
- Retinol metabolism: 1, 0
- sulfide oxidation III (persulfide dioxygenase): 1, 0
- ketogluconate metabolism: 1, 0
- ATP biosynthesis: 1, 0
- L-leucine degradation I: 1, 0

Biomass reaction Biomass_Bacteria: 54.613 H2O + 59.98 ATP + 0.001787 NAD + 4.5e-05 NADH + 0.000335 NADPH + 0.000112 NADP + 0.000168 CoA + 0.01128 NH3 + 0.000223 FAD + 0.000223 Pyridoxal phosphate + 0.000223 S-Adenosyl-L-methionine + 0.000279 Acetyl-CoA + 0.2557 L-Glutamate + 0.000223 Heme + 0.003008 Mn2+ + 0.5953 Glycine + 0.003008 Zn2+ + 0.4991 L-Alanine + 0.2091 GTP + 0.3334 L-Lysine + 0.2342 L-Aspartate + 0.000223 GSH + 0.00376 Sulfate + 0.2874 L-Arginine + 0.1298 CTP + 0.2557 L-Glutamine + 0.2097 L-Serine + 0.000223 TPP + 0.003008 Cu2+ + 0.1493 L-Methionine + 0.1401 UTP + 0.004512 Ca2+ + 0.05523 L-Tryptophan + 0.18 L-Phenylalanine + 0.134 L-Tyrosine + 3.1e-05 Malonyl-CoA + 9.8e-05 Succinyl-CoA + 0.08899 L-Cysteine + 0.000223 Tetrahydrofolate + 0.004512 Cl- + 0.4378 L-Leucine + 0.02481 dATP + 0.03327 Putrescine + 0.0921 L-Histidine + 0.000223 5-10-Methylenetetrahydrofolate + 0.2148 L-Proline + 0.2342 L-Asparagine + 0.003008 Co2+ + 0.4119 L-Valine + 0.2465 L-Threonine + 0.000223 10-Formyltetrahydrofolate + 0.000223 Chorismate + 0.000223 Riboflavin + 0.02561 dGTP + 0.007519 Mg + 0.006744 Spermidine + 0.2823 L-Isoleucine + 0.000223 5-Methyltetrahydrofolate + 0.02561 dCTP + 0.02481 TTP + 0.000223 Siroheme + 5.5e-05 Bactoprenyl diphosphate + 0.006767 Fe2+ + 0.006767 fe3 + 0.001345 two linked disacharide tripeptide murein units (uncrosslinked, middle of chain) + 0.000605 two disacharide linked murein units, tripeptide crosslinked tetrapeptide (A2pm->D-ala) (middle of chain) + 0.005381 two linked disacharide tetrapeptide murein units (uncrosslinked, middle of chain) + 0.005448 two disacharide linked murein units, tetrapeptide corsslinked tetrapeptide (A2pm->D-ala) (middle of chain) + 0.000673 three disacharide linked murein units (tetrapeptide crosslinked tetrapeptide (A2pm->D-ala) & tetrapeptide corsslinked tetrapeptide (A2pm->D-ala)) (middle of chain) => 59.81 ADP + 58.8062 Phosphate + 0.7498 PPi + 59.81 H+ + Biomass